# Predicted complex ERICH5-FADS2-FADS3
Organism: Homo sapiens
Complex Portal accession: CPX-18653

Components:
- FADS2 (Acyl-CoA 6-desaturase, UniProt O95864)
- ERICH5 (Glutamate-rich protein 5, UniProt Q6P6B1)
- FADS3 (Fatty acid desaturase 3, UniProt Q9Y5Q0)

hu.MAP: huMAP3_05445.1
Evidence: machine learning method evidence used in automatic assertion (ECO:0008004)